Carbohydrate-active enzymes of one genome, by CAZy family (locus or protein name [GenBank protein]).
Glycoside Hydrolases (GH) in 77 proteins; GlycosylTransferases (GT) in 48 proteins; Polysaccharide Lyases (PL) in 1 proteins; Carbohydrate Esterases (CE) in 5 proteins; Carbohydrate-Binding Modules (CBM) in 13 proteins

GH1
  BME54_04275 [AZJ03149.1]
  BME54_12340 [AZJ04606.1]
  BME54_09555 [AZJ04112.1]
  BME54_05770 [AZJ03427.1]
  BME54_04795 [AZJ03244.1]
  BME54_12960 [AZJ04712.1]
  BME54_18975 [AZJ05813.1]
  BME54_05680 [AZJ03410.1]
  BME54_07945 [AZJ03820.1]
GH2
  BME54_28160 [AZJ07700.1]
  BME54_16170 [AZJ05301.1]
  BME54_14720 [AZJ05040.1]
GH3
  BME54_09595 (BglX) [AZJ04119.1]
  BME54_06540 [AZJ03566.1]
  BME54_17315 [AZJ05514.1]
GH4
  BME54_16605 [AZJ05382.1]
  BME54_14310 [AZJ04961.1]
  BME54_00455 [AZJ02451.1]
  BME54_25590 [AZJ07012.1]
  BME54_00075 [AZJ02385.1]
GH5+CBM35
  BME54_05675 [AZJ03409.1]
GH8
  BME54_01110 [AZJ02568.1]
  BME54_01150 [AZJ02575.1]
GH13
  BME54_24840 (TreC) [AZJ06874.1]
  BME54_10480 [AZJ04279.1]
  BME54_00855 [AZJ02523.1]
  BME54_13590 [AZJ04831.1]
GH18
  BME54_16780 [AZJ05415.1]
GH19
  BME54_06225 [AZJ03506.1]
  BME54_07870 [AZJ03807.1]
GH23
  BME54_03920 (MltC) [AZJ07397.1]
  BME54_07375 (MltF) [AZJ03714.1]
  BME54_25895 [AZJ07066.1]
  BME54_23820 [AZJ06691.1]
  BME54_11125 (EmtA) [AZJ04389.1]
GH23+CBM50+CBM50
  BME54_22475 [AZJ06446.1]
GH24
  BME54_08540 [AZJ07440.1]
  BME54_15270 [AZJ05136.1]
  BME54_18700 [AZJ05765.1]
GH28
  BME54_07925 [AZJ03816.1]
GH31
  BME54_00445 [AZJ02449.1]
  BME54_18950 [AZJ05808.1]
GH32
  BME54_20795 [AZJ06138.1]
  BME54_29895 [AZJ07989.1]
  BME54_04735 [AZJ03232.1]
GH33
  BME54_14605 [AZJ05019.1]
GH36
  BME54_27125 [AZJ07273.1]
GH37
  BME54_01215 (TreF) [AZJ02586.1]
  BME54_11145 [AZJ04393.1]
GH42
  BME54_25010 [AZJ06908.1]
  BME54_21350 [AZJ06238.1]
GH43
  BME54_23170 [AZJ06568.1]
GH43+CBM91
  BME54_24525 [AZJ06821.1]
  BME54_03780 [AZJ03062.1]
GH53
  BME54_21355 [AZJ06239.1]
GH77
  BME54_01650 [AZJ02664.1]
GH78
  BME54_13330 [AZJ04782.1]
GH102
  BME54_05155 [AZJ03313.1]
GH103
  BME54_05890 [AZJ03448.1]
GH104
  BME54_03400 [AZJ02993.1]
GH105
  BME54_07915 [AZJ03815.1]
  BME54_10645 [AZJ04303.1]
GH108
  BME54_07135 [AZJ03667.1]
GH127
  BME54_00830 [AZJ02518.1]
GH186
  BME54_17540 (MdoG) [AZJ07539.1]
  BME54_13045 [AZJ04728.1]
GHnc
  BME54_30555 [AZJ08098.1]
  BME54_00860 [AZJ02524.1]
  BME54_29610 [AZJ07925.1]
  BME54_17360 (YceG) [AZJ07535.1]
GT2
  BME54_16140 [AZJ05295.1]
  BME54_17535 (MdoH) [AZJ05554.1]
  BME54_00715 [AZJ02498.1]
  BME54_10015 [AZJ04200.1]
  BME54_09940 [AZJ04185.1]
  BME54_01345 [AZJ02607.1]
  BME54_01090 (BcsA) [AZJ02564.1]
  BME54_00650 [AZJ02487.1]
  BME54_25540 (PgaC) [AZJ07003.1]
  BME54_00640 [AZJ02485.1]
  BME54_09920 [AZJ04181.1]
  BME54_01140 [AZJ07375.1]
GT4
  BME54_00655 [AZJ02488.1]
  BME54_00660 [AZJ02489.1]
GT5
  BME54_01610 (GlgA) [AZJ02656.1]
  BME54_29980 (GlgA) [AZJ08002.1]
GT9
  BME54_00695 (RfaF) [AZJ02494.1]
  BME54_00675 (fragment) [AZJ07369.1]
  BME54_00665 (RfaQ) [AZJ02490.1]
  BME54_00690 (RfaC) [AZJ02493.1]
  BME54_16930 [AZJ05444.1]
GT19
  BME54_22630 [AZJ06468.1]
GT20
  BME54_10630 [AZJ04300.1]
GT25+GH16
  BME54_12535 [AZJ04639.1]
GT26
  BME54_26650 [AZJ07193.1]
GT28
  BME54_23270 (MurG) [AZJ06588.1]
GT30
  BME54_00645 [AZJ02486.1]
GT35
  BME54_17910 [AZJ05616.1]
  BME54_01645 [AZJ02663.1]
  BME54_29975 [AZJ08001.1]
  BME54_01615 [AZJ02657.1]
GT51
  BME54_01745 [AZJ02682.1]
  BME54_22790 [AZJ06499.1]
  BME54_07530 [AZJ03743.1]
  BME54_02620 [AZJ02847.1]
GT56
  BME54_26660 [AZJ07195.1]
GT73
  BME54_00685 [AZJ02492.1]
GT83
  BME54_01360 [AZJ02610.1]
GT99+GT102+GT103
  BME54_10030 [AZJ04203.1]
GT111
  BME54_09930 [AZJ04183.1]
GT119
  BME54_23275 (FtsW) [AZJ06589.1]
  BME54_19925 (RodA) [AZJ05974.1]
GT120
  BME54_26655 [AZJ07194.1]
GT121
  BME54_00680 [AZJ07370.1]
GTnc
  BME54_12540 [AZJ04640.1]
  BME54_09925 [AZJ04182.1]
PL22
  BME54_04705 [AZJ03226.1]
CE4
  BME54_13840 (PuuE) [AZJ04877.1]
CE4+GH153
  BME54_25535 (PgaB) [AZJ07002.1]
CE8
  BME54_19285 [AZJ05873.1]
CE9
  BME54_19765 [AZJ05951.1]
CE11
  BME54_23240 [AZJ06582.1]
CBM34+GH13
  BME54_21800 [AZJ06325.1]
CBM41+CBM48+GH13
  BME54_22810 (PulA) [AZJ06502.1]
CBM48+GH13
  BME54_01595 (GlgB) [AZJ02653.1]
  BME54_01600 (GlgX) [AZJ02654.1]
  BME54_29990 (GlgB) [AZJ08004.1]
CBM50
  BME54_04345 [AZJ03162.1]
  BME54_10735 (MepM) [AZJ04320.1]
  BME54_05475 (NlpD) [AZJ03374.1]

Together, these records describe Klebsiella quasipneumoniae G4584.